Carbohydrate-active enzymes of one genome, by CAZy family (locus or protein name [GenBank protein]).
Glycoside Hydrolases (GH) in 66 proteins; GlycosylTransferases (GT) in 46 proteins; Polysaccharide Lyases (PL) in 3 proteins; Carbohydrate Esterases (CE) in 4 proteins; Carbohydrate-Binding Modules (CBM) in 3 proteins

GH1 (2): E2E30_17820 [QBM77419.1]; E2E30_17810 [QBM77417.1]
GH2 (5): E2E30_05420 [QBM77661.1]; E2E30_09735 [QBM76013.1]; E2E30_04520 [QBM75098.1]; E2E30_00620 [QBM77575.1]; E2E30_09720 [QBM76011.1]
GH2+CBMnc (1): E2E30_10185 [QBM77754.1]
GH3 (9): E2E30_05415 (fragment) [QBM77660.1]; E2E30_09715 [QBM76010.1]; E2E30_10235 [QBM76100.1]; E2E30_05220 [QBM77654.1]; E2E30_11660 [QBM76359.1]; E2E30_16795 [QBM77245.1]; E2E30_08540 (BglX) [QBM77715.1]; E2E30_12810 [QBM76556.1]; E2E30_12830 [QBM77801.1]
GH8 (1): E2E30_14405 (fragment) [QBM76818.1]
GH13 (3): E2E30_06885 [QBM75526.1]; E2E30_06890 [QBM75527.1]; E2E30_13570 [QBM76678.1]
GH15 (1): E2E30_13820 [QBM76718.1]
GH16 (1): E2E30_05210 [QBM75226.1]
GH18+CE4+GT2 (1): E2E30_11950 [QBM76407.1]
GH19 (1): E2E30_12020 [QBM76419.1]
GH20 (1): E2E30_09725 [QBM77747.1]
GH23 (4): E2E30_07105 [QBM75569.1]; E2E30_18635 [QBM78085.1]; E2E30_05830 [QBM75332.1]; E2E30_17465 [QBM77356.1]
GH25 (1): E2E30_11190 [QBM76278.1]
GH28 (2): E2E30_13670 [QBM76693.1]; E2E30_06240 [QBM75407.1]
GH29 (1): E2E30_09700 [QBM76007.1]
GH31 (3): E2E30_05440 [QBM75262.1]; E2E30_06900 [QBM75529.1]; E2E30_18160 [QBM77482.1]
GH35 (1): E2E30_13680 [QBM76695.1]
GH36 (1): E2E30_00535 [QBM74399.1]
GH42 (1): E2E30_00530 [QBM74398.1]
GH43 (2): E2E30_13715 [QBM76700.1]; E2E30_06260 [QBM75410.1]
GH43+CBM91 (1): E2E30_06255 [QBM75409.1]
GH51 (1): E2E30_14400 [QBM76817.1]
GH53 (1): E2E30_13685 (fragment) [QBM77821.1]
GH68 (1): E2E30_02860 [QBM74813.1]
GH92 (1): E2E30_09705 [QBM76008.1]
GH102 (1): E2E30_00040 [QBM77563.1]
GH103 (1): E2E30_06220 [QBM77672.1]
GH105 (1): E2E30_13690 [QBM76696.1]
GH106 (1): E2E30_17805 [QBM77416.1]
GH115 (1): E2E30_13695 [QBM76697.1]
GH125 (1): E2E30_09710 [QBM76009.1]
GH130 (5): E2E30_12585 [QBM76522.1]; E2E30_11120 [QBM76265.1]; E2E30_12895 [QBM76568.1]; E2E30_09450 [QBM77738.1]; E2E30_01580 [QBM74582.1]
GH144 (2): E2E30_12820 [QBM76558.1]; E2E30_08525 [QBM75812.1]
GH159 (1): E2E30_13705 [QBM76699.1]
GH171 (1): E2E30_03355 [QBM74902.1]
GH188 (1): E2E30_16500 [QBM77873.1]
GHnc (3): E2E30_20100 [QBM78179.1]; E2E30_01810 [QBM74625.1]; E2E30_17885 [QBM77431.1]
GT1 (1): E2E30_13110 [QBM76606.1]
GT2 (13): E2E30_17210 [QBM77888.1]; E2E30_11070 [QBM76255.1]; E2E30_04980 [QBM75184.1]; E2E30_07290 [QBM75602.1]; E2E30_18130 [QBM77476.1]; E2E30_13550 [QBM76675.1]; E2E30_11420 [QBM76317.1]; E2E30_02305 [QBM77603.1]; E2E30_16160 [QBM77133.1]; E2E30_03120 [QBM74859.1]; E2E30_04970 [QBM75182.1]; E2E30_06840 [QBM75520.1]; E2E30_17250 [QBM77891.1]
GT4 (14): E2E30_00125 [QBM74329.1]; E2E30_16540 [QBM77199.1]; E2E30_14545 [QBM76842.1]; E2E30_05000 [QBM77650.1]; E2E30_03800 [QBM74979.1]; E2E30_14420 [QBM76821.1]; E2E30_09175 [QBM75923.1]; E2E30_02705 [QBM74786.1]; E2E30_11115 [QBM76264.1]; E2E30_01575 [QBM74581.1]; E2E30_04985 [QBM75185.1]; E2E30_16555 [QBM77201.1]; E2E30_12405 [QBM76490.1]; E2E30_14570 [QBM76846.1]
GT4+GT4+GT4 (1): E2E30_14455 [QBM77838.1]
GT4+GT9 (1): E2E30_14480 [QBM76829.1]
GT20 (1): E2E30_13815 [QBM76717.1]
GT21 (1): E2E30_11430 [QBM76319.1]
GT28 (1): E2E30_11735 (MurG) [QBM76372.1]
GT39 (1): E2E30_11065 (fragment) [QBM77765.1]
GT51 (5): E2E30_00340 [QBM74369.1]; E2E30_02065 (MtgA) [QBM77599.1]; E2E30_15375 [QBM76987.1]; E2E30_15785 [QBM77064.1]; E2E30_15220 (PbpC) [QBM77853.1]
GT119 (2): E2E30_05635 (RodA) [QBM75294.1]; E2E30_11740 [QBM77780.1]
GTnc (3): E2E30_14525 [QBM76838.1]; E2E30_14530 [QBM76839.1]; E2E30_02700 [QBM74785.1]
PL11 (1): E2E30_13650 (fragment) [QBM77820.1]
PL22 (1): E2E30_13645 [QBM76689.1]
PL26 (1): E2E30_13620 [QBM76686.1]
CE9 (1): E2E30_09750 (NagA) [QBM76016.1]
CE12 (2): E2E30_13635 [QBM77819.1]; E2E30_13630 [QBM77818.1]
CBM50+CBM50 (1): E2E30_04170 [QBM77635.1]

Name of this entry: Sphingomonas sp. AAP5.